L-lysine biosynthesis via DAP pathway in Thioalkalivibrio denitrificans

Class: Amino-acid biosynthesis. Proteins placed by automatic annotation (unreviewed entries).

Sub-pathway: (S)-tetrahydrodipicolinate from L-aspartate
Step 1 of 4: aspartate kinase (EC 2.7.2.4). Genes: B1C78_02055 (A0A1V3NSW4)
  L-aspartate + ATP = 4-phospho-L-aspartate + ADP [RHEA:23776]
Step 2 of 4: aspartate-semialdehyde dehydrogenase (EC 1.2.1.11). Genes: asd (B1C78_03740, A0A1V3NPS7)
  L-aspartate 4-semialdehyde + phosphate + NADP(+) = 4-phospho-L-aspartate + NADPH + H(+) [RHEA:24284]
Step 3 of 4: 4-hydroxy-tetrahydrodipicolinate synthase (EC 4.3.3.7). Genes: dapA (B1C78_12300, A0A1V3NE90)
  L-aspartate 4-semialdehyde + pyruvate = (2S,4S)-4-hydroxy-2,3,4,5-tetrahydrodipicolinate + H2O + H(+) [RHEA:34171]

Sub-pathway: LL-2,6-diaminopimelate from (S)-tetrahydrodipicolinate (succinylase route)
Step 1 of 3: 2,3,4,5-tetrahydropyridine-2,6-dicarboxylate N-succinyltransferase (EC 2.3.1.117). Genes: dapD (B1C78_04185, A0A1V3NR10)
  (S)-2,3,4,5-tetrahydrodipicolinate + succinyl-CoA + H2O = (S)-2-succinylamino-6-oxoheptanedioate + CoA [RHEA:17325]
Step 3 of 3: succinyl-diaminopimelate desuccinylase (EC 3.5.1.18). Genes: dapE (B1C78_04195, A0A1V3NQM9)
  N-succinyl-(2S,6S)-2,6-diaminopimelate + H2O = (2S,6S)-2,6-diaminopimelate + succinate [RHEA:22608]

Sub-pathway: DL-2,6-diaminopimelate from LL-2,6-diaminopimelate
Step 1 of 1: diaminopimelate epimerase (EC 5.1.1.7). Genes: dapF (B1C78_11465, A0A1V3NE34)
  (2S,6S)-2,6-diaminopimelate = meso-2,6-diaminopimelate [RHEA:15393]

Sub-pathway: L-lysine from DL-2,6-diaminopimelate
Step 1 of 1: diaminopimelate decarboxylase (EC 4.1.1.20). Genes: lysA (B1C78_11450, A0A1V3NE46)
  meso-2,6-diaminopimelate + H(+) = L-lysine + CO2 [RHEA:15101]
